Organism: Pseudomonas laurylsulfatiphila. Proteins placed by automatic annotation (unreviewed entries).

Sub-pathway: UDP-N-acetyl-alpha-D-glucosamine from N-acetyl-alpha-D-glucosamine 1-phosphate
Step 1 of 1: UDP-N-acetylglucosamine diphosphorylase (EC 2.7.7.23); glucosamine-1-phosphate N-acetyltransferase (EC 2.3.1.157). Genes: glmU (CD175_21070, A0A2S6FIU6)
  N-acetyl-alpha-D-glucosamine 1-phosphate + UTP + H(+) = UDP-N-acetyl-alpha-D-glucosamine + diphosphate [RHEA:13509]
  alpha-D-glucosamine 1-phosphate + acetyl-CoA = N-acetyl-alpha-D-glucosamine 1-phosphate + CoA + H(+) [RHEA:13725]

Pathway: UDP-N-acetyl-alpha-D-glucosamine biosynthesis (nucleotide-sugar biosynthesis) in Pseudomonas laurylsulfatiphila.
